Thiamine diphosphate biosynthesis in Paenibacillus phyllosphaerae

Class: Cofactor biosynthesis. Proteins placed by automatic annotation (unreviewed entries).

Sub-pathway: thiamine phosphate from 4-amino-2-methyl-5-diphosphomethylpyrimidine and 4-methyl-5-(2-phosphoethyl)-thiazole
Step 1 of 1: thiamine phosphate synthase (EC 2.5.1.3). Genes: thiE (FHS18_005760, A0A7W5B3B1)
  2-(2-carboxy-4-methylthiazol-5-yl)ethyl phosphate + 4-amino-2-methyl-5-(diphosphooxymethyl)pyrimidine + 2 H(+) = thiamine phosphate + CO2 + diphosphate [RHEA:47848]
  4-methyl-5-(2-phosphooxyethyl)-thiazole + 4-amino-2-methyl-5-(diphosphooxymethyl)pyrimidine + H(+) = thiamine phosphate + diphosphate [RHEA:22328]
  2-[(2R,5Z)-2-carboxy-4-methylthiazol-5(2H)-ylidene]ethyl phosphate + 4-amino-2-methyl-5-(diphosphooxymethyl)pyrimidine + 2 H(+) = thiamine phosphate + CO2 + diphosphate [RHEA:47844]

Sub-pathway: thiamine diphosphate from thiamine phosphate
Step 1 of 1: thiamine-phosphate kinase (EC 2.7.4.16). Genes: thiL (FHS18_004153, A0A7W5FP80)
  thiamine phosphate + ATP = thiamine diphosphate + ADP [RHEA:15913]

Not placed at a step:
Member: glycine oxidase (EC 1.4.3.19). Genes: FHS18_005758 (A0A7W5B3A9)
  glycine + O2 + H2O = glyoxylate + H2O2 + NH4(+) [RHEA:11532]
Member: tRNA uracil 4-sulfurtransferase (EC 2.8.1.4). Genes: thiI (FHS18_001078, A0A7W5AVP4)
  [ThiI sulfur-carrier protein]-S-sulfanyl-L-cysteine + a uridine in tRNA + 2 reduced [2Fe-2S]-[ferredoxin] + ATP + H(+) = [ThiI sulfur-carrier protein]-L-cysteine + a 4-thiouridine in tRNA + 2 oxidized [2Fe-2S]-[ferredoxin] + AMP + diphosphate [RHEA:24176]
  [ThiS sulfur-carrier protein]-C-terminal Gly-Gly-AMP + S-sulfanyl-L-cysteinyl-[cysteine desulfurase] + AH2 = [ThiS sulfur-carrier protein]-C-terminal-Gly-aminoethanethioate + L-cysteinyl-[cysteine desulfurase] + A + AMP + 2 H(+) [RHEA:43340]
Member: phosphomethylpyrimidine synthase (EC 4.1.99.17). Genes: thiC (FHS18_005762, A0A7W5B3S1)
  5-amino-1-(5-phospho-beta-D-ribosyl)imidazole + S-adenosyl-L-methionine = 4-amino-2-methyl-5-(phosphooxymethyl)pyrimidine + CO + 5'-deoxyadenosine + formate + L-methionine + 3 H(+) [RHEA:24840]
Member: thiazole synthase (EC 2.8.1.10). Genes: thiG (FHS18_005759, A0A7W5B4Q3)
  [ThiS sulfur-carrier protein]-C-terminal-Gly-aminoethanethioate + 2-iminoacetate + 1-deoxy-D-xylulose 5-phosphate = [ThiS sulfur-carrier protein]-C-terminal Gly-Gly + 2-[(2R,5Z)-2-carboxy-4-methylthiazol-5(2H)-ylidene]ethyl phosphate + 2 H2O + H(+) [RHEA:26297]
